One subsystem of Naumovozyma_castellii (Yeast-Species-GEMs, models), a genome-scale metabolic model of Naumovozyma castellii: 70 reactions and 11 genes.

- 3-oxooctadecanoyl-CoA + CoA -> acetyl-CoA + palmitoyl-CoA in the peroxisome. acetyl-CoA C-acyltransferase (palmitoyl-CoA) (EC 2.3.1.16), encoded by Naumovozyma_castellii@Seq_3382. MetaNetX MNXR95204.
- oxygen + palmitoyl-CoA -> hexadec-2-enoyl-CoA + hydrogen peroxide in the peroxisome. acyl-CoA oxidase (hexadecanoyl-CoA) (EC 1.3.3.6), encoded by G0VF68_NAUCC. MetaNetX MNXR95367.
- H2O + palmitoyl-CoA -> CoA + H+ + palmitate in the peroxisome. peroxisomal acyl-CoA thioesterase (EC 3.1.2.2), encoded by G0VDW2_NAUCC. KEGG R01274; MetaNetX MNXR99131.
- 3-oxohexacosanoyl-CoA + CoA -> acetyl-CoA + tetracosanoyl-CoA in the peroxisome. acetyl-CoA C-acyltransferase (tetracosanoyl-CoA) (EC 2.3.1.16), encoded by Naumovozyma_castellii@Seq_3382. MetaNetX MNXR124343.
- oxygen + tetracosanoyl-CoA -> hydrogen peroxide + trans-tetracos-2-enoyl-CoA in the peroxisome. acyl-CoA oxidase (tetracosanoyl-CoA) (EC 1.3.3.6), encoded by G0VF68_NAUCC.
- 3-oxopalmitoyl-CoA + CoA -> acetyl-CoA + myristoyl-CoA in the peroxisome. acetyl-CoA C-acyltransferase (myristoyl-CoA) (EC 2.3.1.16), encoded by Naumovozyma_castellii@Seq_3382. KEGG R03991; MetaNetX MNXR95203.
- myristoyl-CoA + oxygen -> hydrogen peroxide + trans-tetradec-2-enoyl-CoA in the peroxisome. acyl-CoA oxidase (tetradecanoyl-CoA) (EC 1.3.3.6), encoded by G0VF68_NAUCC. MetaNetX MNXR95366.
- H2O + myristoyl-CoA -> CoA + H+ + myristate in the peroxisome. peroxisomal acyl-CoA thioesterase (EC 3.1.2.2), encoded by G0VDW2_NAUCC. MetaNetX MNXR122906.
- 3-oxotetradecanoyl-CoA + CoA -> acetyl-CoA + lauroyl-CoA in the peroxisome. acetyl-CoA C-acyltransferase (lauroyl-CoA) (EC 2.3.1.16), encoded by Naumovozyma_castellii@Seq_3382. KEGG R03858; MetaNetX MNXR95201.
- lauroyl-CoA + oxygen -> hydrogen peroxide + trans-dodec-2-enoyl-CoA in the peroxisome. acyl-CoA oxidase (dodecanoyl-CoA) (EC 1.3.3.6), encoded by G0VF68_NAUCC. MetaNetX MNXR95365.
- H2O + lauroyl-CoA -> CoA + H+ + laurate in the peroxisome. peroxisomal acyl-CoA thioesterase (EC 3.1.2.2), encoded by G0VDW2_NAUCC. MetaNetX MNXR122907.
- 3-oxodecanoyl-CoA + CoA -> acetyl-CoA + octanoyl-CoA in the peroxisome. acetyl-CoA C-acyltransferase (octanoyl-CoA) (EC 2.3.1.16), encoded by Naumovozyma_castellii@Seq_3382. KEGG R03778; MetaNetX MNXR95198.
- H2O + octanoyl-CoA -> CoA + H+ + octanoate in the peroxisome. peroxisomal acyl-CoA thioesterase (EC 3.1.2.2), encoded by G0VDW2_NAUCC. MetaNetX MNXR99140.
- octanoyl-CoA + oxygen -> hydrogen peroxide + trans-oct-2-enoyl-CoA in the peroxisome. acyl-CoA oxidase (octanoyl-CoA) (EC 1.3.3.6), encoded by G0VF68_NAUCC.
- 3-oxolauroyl-CoA + CoA -> acetyl-CoA + decanoyl-CoA in the peroxisome. acetyl-CoA C-acyltransferase (decanoyl-CoA) (EC 2.3.1.16), encoded by Naumovozyma_castellii@Seq_3382. KEGG R04742; MetaNetX MNXR95200.
- decanoyl-CoA + oxygen -> hydrogen peroxide + trans-dec-2-enoyl-CoA in the peroxisome. acyl-CoA oxidase (decanoyl-CoA) (EC 1.3.3.6), encoded by G0VF68_NAUCC. MetaNetX MNXR127526.
- decanoyl-CoA + H2O -> CoA + decanoate + H+ in the peroxisome. peroxisomal acyl-CoA thioesterase (EC 3.1.2.2), encoded by G0VDW2_NAUCC. MetaNetX MNXR122908.
- hexacosanoyl-CoA + oxygen -> hydrogen peroxide + trans-hexacos-2-enoyl-CoA in the peroxisome. acyl-CoA oxidase (hexacosanoyl-CoA) (EC 1.3.3.6), encoded by G0VF68_NAUCC. MetaNetX MNXR124346.
- H+ + NADPH + acetoacetyl-ACP -> NADP(+) + 3-hydroxybutanoyl-ACP in the mitochondrion. 3-oxoacyl-ACP reductase (3-hydroxybutanoyl-ACP) (EC 1.1.1.100), encoded by G0VJC7_NAUCC.
- H+ + NADPH + 3-oxo-hexanoyl-ACP -> NADP(+) + 3-hydroxyhexanoyl-ACP in the mitochondrion. 3-oxoacyl-ACP reductase (3-hydroxyhexanoyl-ACP) (EC 1.1.1.100), encoded by G0VJC7_NAUCC.
- H+ + NADPH + 3-oxo-octanoyl-ACP -> NADP(+) + 3-hydroxyoctanoyl-ACP in the mitochondrion. 3-oxoacyl-ACP reductase (3-hydroxyoctanoyl-ACP) (EC 1.1.1.100), encoded by G0VJC7_NAUCC.
- (S)-3-hydroxytetradecanoyl-CoA <-> H2O + trans-tetradec-2-enoyl-CoA in the endoplasmic reticulum membrane. B-hydroxyacyl-CoA dehydratase (trans-tetradec-2-enoyl-CoA) (EC 4.2.1.134), encoded by G0V7Q9_NAUCC. MetaNetX MNXR97891.
- H+ + NADPH + trans-tetradec-2-enoyl-CoA -> myristoyl-CoA + NADP(+) in the endoplasmic reticulum membrane. trans-2-enoyl-CoA reductase (n-C14:0CoA) (EC 1.3.1.93), encoded by G0VK22_NAUCC. MetaNetX MNXR95374.
- (S)-3-hydroxypalmitoyl-CoA <-> H2O + trans-hexadec-2-enoyl-CoA in the endoplasmic reticulum membrane. B-hydroxyacyl-CoA dehydratase (trans-hexadec-2-enoyl-CoA) (EC 4.2.1.134), encoded by G0V7Q9_NAUCC.
- H+ + NADPH + trans-hexadec-2-enoyl-CoA -> palmitoyl-CoA + NADP(+) in the endoplasmic reticulum membrane. trans-2-enoyl-CoA reductase (n-C16:0CoA) (EC 1.3.1.93), encoded by G0VK22_NAUCC.
- malonyl-CoA + H+ + palmitoyl-CoA -> CO2 + CoA + 3-oxooctadecanoyl-CoA in the endoplasmic reticulum membrane. elongase II (3-oxooctadecanoyl-CoA) (EC 2.3.1.199), encoded by G0VAQ8_NAUCC. MetaNetX MNXR94939.
- H+ + palmitoyl-CoA + oxygen + NADH -> 2 H2O + palmitoleoyl-CoA(4-) + NAD in the endoplasmic reticulum membrane. palmitoyl-CoA desaturase (n-C16:0CoA -> n-C16:1CoA), ER membrane (EC 1.14.19.1), encoded by G0VEB5_NAUCC.
- 3-hydroxyoctadecanoyl-CoA <-> H2O + trans-octadec-2-enoyl-CoA in the endoplasmic reticulum membrane. B-hydroxyacyl-CoA dehydratase (trans-octadec-2-enoyl-CoA) (EC 4.2.1.134), encoded by G0V7Q9_NAUCC. MetaNetX MNXR103466.
- H+ + NADPH + trans-octadec-2-enoyl-CoA -> stearoyl-CoA + NADP(+) in the endoplasmic reticulum membrane. trans-2-enoyl-CoA reductase (n-C18:0CoA) (EC 1.3.1.93), encoded by G0VK22_NAUCC. MetaNetX MNXR97895.
- malonyl-CoA + H+ + stearoyl-CoA -> CO2 + CoA + 3-oxoicosanoyl-CoA in the endoplasmic reticulum membrane. elongase II or III (3-oxoicosanoyl-CoA) (EC 2.3.1.199), encoded by NCAS0A02340 [G0V5Q4_NAUCC] or NCAS0J01280 [G0VKR9_NAUCC] or G0VKE7_NAUCC or G0VAQ8_NAUCC. MetaNetX MNXR103450.
- H+ + stearoyl-CoA + oxygen + NADH -> 2 H2O + NAD + oleoyl-CoA in the endoplasmic reticulum membrane. stearoyl-CoA desaturase (n-C18:0CoA -> n-C18:1CoA), ER membrane (EC 1.14.19.1), encoded by G0VEB5_NAUCC.
- 3-hydroxyicosanoyl-CoA <-> H2O + trans-icos-2-enoyl-CoA in the endoplasmic reticulum membrane. B-hydroxyacyl-CoA dehydratase (trans-icos-2-enoyl-CoA) (EC 4.2.1.134), encoded by G0V7Q9_NAUCC.
- H+ + NADPH + trans-icos-2-enoyl-CoA -> icosanoyl-CoA + NADP(+) in the endoplasmic reticulum membrane. trans-2-enoyl-CoA reductase (n-C20:0CoA) (EC 1.3.1.93), encoded by G0VK22_NAUCC.
- malonyl-CoA + H+ + icosanoyl-CoA -> CO2 + CoA + 3-oxodocosanoyl-CoA in the endoplasmic reticulum membrane. elongase II or III (3-oxodocosanoyl-CoA) (EC 2.3.1.199), encoded by NCAS0A02340 [G0V5Q4_NAUCC] or NCAS0J01280 [G0VKR9_NAUCC] or G0VKE7_NAUCC or G0VAQ8_NAUCC.
- 3-hydroxydocosanoyl-CoA <-> H2O + trans-docos-2-enoyl-CoA in the endoplasmic reticulum membrane. B-hydroxyacyl-CoA dehydratase (trans-docos-2-enoyl-CoA) (EC 4.2.1.134), encoded by G0V7Q9_NAUCC.
- H+ + NADPH + trans-docos-2-enoyl-CoA -> docosanoyl-CoA + NADP(+) in the endoplasmic reticulum membrane. trans-2-enoyl-CoA reductase (n-C22:0CoA) (EC 1.3.1.93), encoded by G0VK22_NAUCC.
- malonyl-CoA + H+ + docosanoyl-CoA -> CO2 + CoA + 3-oxotetracosanoyl-CoA in the endoplasmic reticulum membrane. elongase II or III (3-oxotetracosanoyl-CoA) (EC 2.3.1.199), encoded by NCAS0A02340 [G0V5Q4_NAUCC] or NCAS0J01280 [G0VKR9_NAUCC] or G0VKE7_NAUCC or G0VAQ8_NAUCC.
- 3-hydroxytetracosanoyl-CoA <-> H2O + trans-tetracos-2-enoyl-CoA in the endoplasmic reticulum membrane. B-hydroxyacyl-CoA dehydratase (trans-tetracos-2-enoyl-CoA) (EC 4.2.1.134), encoded by G0V7Q9_NAUCC.
- H+ + NADPH + trans-tetracos-2-enoyl-CoA -> tetracosanoyl-CoA + NADP(+) in the endoplasmic reticulum membrane. trans-2-enoyl-CoA reductase (n-C24:0CoA) (EC 1.3.1.93), encoded by G0VK22_NAUCC.
- malonyl-CoA + H+ + tetracosanoyl-CoA -> CO2 + CoA + 3-oxohexacosanoyl-CoA in the endoplasmic reticulum membrane. elongase III (3-oxohexacosanoyl-CoA) (EC 2.3.1.199), encoded by NCAS0A02340 [G0V5Q4_NAUCC] or NCAS0J01280 [G0VKR9_NAUCC] or G0VKE7_NAUCC. MetaNetX MNXR118002.
- (S)-3-hydroxyhexacosanoyl-CoA <-> H2O + trans-hexacos-2-enoyl-CoA in the endoplasmic reticulum membrane. B-hydroxyacyl-CoA dehydratase (trans-hexacos-2-enoyl-CoA) (EC 4.2.1.134), encoded by G0V7Q9_NAUCC.
- H+ + NADPH + trans-hexacos-2-enoyl-CoA -> NADP(+) + hexacosanoyl-CoA in the endoplasmic reticulum membrane. trans-2-enoyl-CoA reductase (n-C26:0CoA) (EC 1.3.1.93), encoded by G0VK22_NAUCC. MetaNetX MNXR118013.
- H2O + palmitoleoyl-CoA(4-) -> CoA + H+ + palmitoleate in the peroxisome. peroxisomal acyl-CoA thioesterase (16:1) (EC 3.1.2.2), encoded by G0VDW2_NAUCC. MetaNetX MNXR116444.
- H2O + oleoyl-CoA -> CoA + H+ + oleate in the peroxisome. peroxisomal acyl-CoA thioesterase (18:1) (EC 3.1.2.2), encoded by G0VDW2_NAUCC. MetaNetX MNXR111750.
- oxygen + palmitoleoyl-CoA(4-) -> hydrogen peroxide + trans-2,cis-9-hexadecadienoyl-CoA in the peroxisome. acyl-CoA oxidase (palmitoleoyl-CoA) (EC 1.3.3.6), encoded by G0VF68_NAUCC.
- oleoyl-CoA + oxygen -> hydrogen peroxide + trans-2,cis-9-octadecadienoyl-CoA in the peroxisome. acyl-CoA oxidase (oleoyl-CoA) (EC 1.3.3.6), encoded by G0VF68_NAUCC.
- CoA + acetoacetyl-CoA -> 2 acetyl-CoA in the peroxisome. acetyl-CoA C-acyltransferase (acetyl-CoA) (EC 2.3.1.16), encoded by Naumovozyma_castellii@Seq_3382. MetaNetX MNXR95194.
- CoA + 3-oxohexanoyl-CoA -> acetyl-CoA + butanoyl-CoA in the peroxisome. acetyl-CoA C-acyltransferase (butanoyl-CoA) (EC 2.3.1.16), encoded by Naumovozyma_castellii@Seq_3382.
- H2O + butanoyl-CoA -> CoA + H+ + butyrate in the peroxisome. peroxisomal acyl-CoA thioesterase (4:0) (EC 3.1.2.2), encoded by G0VDW2_NAUCC.
- oxygen + butanoyl-CoA -> hydrogen peroxide + but-2-enoyl-CoA in the peroxisome. acyl-CoA oxidase (butanoyl-CoA) (EC 1.3.3.6), encoded by G0VF68_NAUCC.
- CoA + 3-oxooctanoyl-CoA -> acetyl-CoA + hexanoyl-CoA in the peroxisome. acetyl-CoA C-acyltransferase (hexanoyl-CoA) (EC 2.3.1.16), encoded by Naumovozyma_castellii@Seq_3382.
- H2O + hexanoyl-CoA -> CoA + H+ + hexanoate in the peroxisome. peroxisomal acyl-CoA thioesterase (6:0) (EC 3.1.2.2), encoded by G0VDW2_NAUCC. MetaNetX MNXR127520.
- oxygen + hexanoyl-CoA -> hydrogen peroxide + trans-hex-2-enoyl-CoA in the peroxisome. acyl-CoA oxidase (hexanoyl-CoA) (EC 1.3.3.6), encoded by G0VF68_NAUCC.
- CoA + 3-oxoicosanoyl-CoA -> acetyl-CoA + stearoyl-CoA in the peroxisome. acetyl-CoA C-acyltransferase (stearoyl-CoA) (EC 2.3.1.16), encoded by Naumovozyma_castellii@Seq_3382.
- oxygen + stearoyl-CoA -> hydrogen peroxide + trans-octadec-2-enoyl-CoA in the peroxisome. acyl-CoA oxidase (octadecanoyl-CoA) (EC 1.3.3.6), encoded by G0VF68_NAUCC. MetaNetX MNXR95368.
- H2O + stearoyl-CoA -> CoA + H+ + stearate in the peroxisome. peroxisomal acyl-CoA thioesterase (EC 3.1.2.2), encoded by G0VDW2_NAUCC. KEGG R08174; MetaNetX MNXR99133.
- CoA + 3-oxodocosanoyl-CoA -> acetyl-CoA + icosanoyl-CoA in the peroxisome. acetyl-CoA C-acyltransferase (icosanoyl-CoA) (EC 2.3.1.16), encoded by Naumovozyma_castellii@Seq_3382.
- oxygen + icosanoyl-CoA -> hydrogen peroxide + trans-icos-2-enoyl-CoA in the peroxisome. acyl-CoA oxidase (icosanoyl-CoA) (EC 1.3.3.6), encoded by G0VF68_NAUCC.
- CoA + 3-oxotetracosanoyl-CoA -> acetyl-CoA + docosanoyl-CoA in the peroxisome. acetyl-CoA C-acyltransferase (docosanoyl-CoA) (EC 2.3.1.16), encoded by Naumovozyma_castellii@Seq_3382.
- oxygen + docosanoyl-CoA -> hydrogen peroxide + trans-docos-2-enoyl-CoA in the peroxisome. acyl-CoA oxidase (docosanoyl-CoA) (EC 1.3.3.6), encoded by G0VF68_NAUCC.
- CoA + 3-oxo-cis-hexadec-9-enoyl-CoA -> acetyl-CoA + cis-tetradec-7-enoyl-CoA in the peroxisome. acetyl-CoA C-acyltransferase (cis-tetradec-7-enoyl-CoA) (EC 2.3.1.16), encoded by Naumovozyma_castellii@Seq_3382.
- oxygen + cis-tetradec-7-enoyl-CoA -> hydrogen peroxide + trans-2,cis-7-tetradecadienoyl-CoA in the peroxisome. acyl-CoA oxidase (cis-tetradec-7-enoyl-CoA) (EC 1.3.3.6), encoded by G0VF68_NAUCC.
- CoA + 3-oxo-cis-tetradec-7-enoyl-CoA -> acetyl-CoA + cis-dodec-5-enoyl-CoA in the peroxisome. acetyl-CoA C-acyltransferase (cis-dodec-5-enoyl-CoA) (EC 2.3.1.16), encoded by Naumovozyma_castellii@Seq_3382.
- oxygen + cis-dodec-5-enoyl-CoA -> hydrogen peroxide + trans-2,cis-5-dodecadienoyl-CoA in the peroxisome. acyl-CoA oxidase (cis-dodec-5-enoyl-CoA) (EC 1.3.3.6), encoded by G0VF68_NAUCC.
- CoA + 3-oxo-cis-dodec-5-enoyl-CoA -> acetyl-CoA + cis-dec-3-enoyl-CoA in the peroxisome. acetyl-CoA C-acyltransferase (cis-dec-3-enoyl-CoA) (EC 2.3.1.16), encoded by Naumovozyma_castellii@Seq_3382.
- CoA + 3-oxo-cis-octadec-9-enoyl-CoA -> acetyl-CoA + cis-hexadec-7-enoyl-CoA in the peroxisome. acetyl-CoA C-acyltransferase (cis-hexadec-7-enoyl-CoA) (EC 2.3.1.16), encoded by Naumovozyma_castellii@Seq_3382.
- oxygen + cis-hexadec-7-enoyl-CoA -> hydrogen peroxide + trans-2,cis-7-hexadecadienoyl-CoA in the peroxisome. acyl-CoA oxidase (cis-hexadec-7-enoyl-CoA) (EC 1.3.3.6), encoded by G0VF68_NAUCC.
- CoA + 3-oxo-cis-hexadec-7-enoyl-CoA -> acetyl-CoA + cis-tetradec-5-enoyl-CoA in the peroxisome. acetyl-CoA C-acyltransferase (cis-tetradec-5-enoyl-CoA) (EC 2.3.1.16), encoded by Naumovozyma_castellii@Seq_3382.
- oxygen + cis-tetradec-5-enoyl-CoA -> hydrogen peroxide + trans-2,cis-5-tetradecadienoyl-CoA in the peroxisome. acyl-CoA oxidase (cis-tetradec-5-enoyl-CoA) (EC 1.3.3.6), encoded by G0VF68_NAUCC.
- CoA + 3-oxo-cis-tetradec-5-enoyl-CoA -> acetyl-CoA + cis-dodec-3-enoyl-CoA in the peroxisome. acetyl-CoA C-acyltransferase (cis-dodec-3-enoyl-CoA) (EC 2.3.1.16), encoded by Naumovozyma_castellii@Seq_3382.

Subsystem: Biosynthesis of unsaturated fatty acids